Organism: Faecalicatena contorta. Proteins placed by automatic annotation (unreviewed entries).

Sub-pathway: malonyl-CoA from acetyl-CoA
Step 1 of 1: biotin carboxylase (EC 6.3.4.14). Genes: SAMN05216529_10778 (A0A315ZWW0)
  N(6)-biotinyl-L-lysyl-[protein] + hydrogencarbonate + ATP = N(6)-carboxybiotinyl-L-lysyl-[protein] + ADP + phosphate + H(+) [RHEA:13501]
Step 1 of 1: acetyl-CoA carboxytransferase (EC 2.1.3.15). Genes: accA (SAMN05216529_10779, A0A315ZUW0)
  N(6)-carboxybiotinyl-L-lysyl-[protein] + acetyl-CoA = N(6)-biotinyl-L-lysyl-[protein] + malonyl-CoA [RHEA:54728]

Pathway: malonyl-CoA biosynthesis (lipid metabolism) in Faecalicatena contorta.
